EMBL GEMs Saccharothrix syringae NRRL B 16468: Citric Acid Cycle
Organism: Saccharothrix syringae NRRL B 16468
11 reactions and 17 genes.
The model file names no subsystems; reactions are grouped by the subsystem or pathway that their identifiers have in BiGG, VMH, KEGG or MetaCyc, so a group may be only a fragment of its pathway.

- CoA + S Succinyldihydrolipoamide -> Succinyl-CoA + Dihydrolipoamide in the cytosol. Oxoglutarate dehydrogenase (dihydrolipoamide S-succinyltransferase) (EC 2.3.1.61), encoded by WP_033427482.1.
- ATP + CoA + Succinate <-> ADP + Phosphate + Succinyl-CoA in the cytosol. Succinyl-CoA synthetase (ADP-forming) (EC 6.2.1.5), encoded by WP_033428651.1 and WP_033428652.1.
- Fumarate + Menaquinol 8 -> Menaquinone 8 + Succinate in the cytosol. Fumarate reductase, encoded by (WP_033427407.1 and WP_033433957.1 and WP_033433958.1 and WP_033433959.1) or (WP_033427408.1 and WP_033433957.1 and WP_033433958.1 and WP_033433959.1) or (WP_033433956.1 and WP_033433957.1 and WP_033433958.1 and WP_033433959.1).
- 2-Demethylmenaquinol 8 + Fumarate -> 2-Demethylmenaquinone 8 + Succinate in the cytosol. Fumarate reductase (EC 1.3.99.1), encoded by (WP_033427407.1 and WP_033433957.1 and WP_033433958.1 and WP_033433959.1) or (WP_033427408.1 and WP_033433957.1 and WP_033433958.1 and WP_033433959.1) or (WP_033433956.1 and WP_033433957.1 and WP_033433958.1 and WP_033433959.1).
- Fumarate + H2O <-> L-Malate in the cytosol. Fumarase (EC 4.2.1.2), encoded by WP_033430475.1 or WP_051765905.1.
- L-Malate + NAD+ <-> H+ + NADH + Oxaloacetate in the cytosol. Malate dehydrogenase (EC 1.1.1.37), encoded by WP_033433917.1.
- Acetyl-CoA + H2O + Oxaloacetate -> Citrate + CoA + H+ in the cytosol. Citrate synthase (EC 2.3.3.3), encoded by WP_033432181.1 or WP_051766211.1.
- Citrate <-> Isocitrate in the cytosol. Aconitase (EC 4.2.1.3), encoded by WP_084716560.1.
- Isocitrate + NADP+ <-> 2-Oxoglutarate + CO2 + NADPH in the cytosol. Isocitrate dehydrogenase (NADP) (EC 1.1.1.42), encoded by WP_033433933.1.
- 2-Oxoglutarate + H+ -> CO2 + Succinic semialdehyde in the cytosol. 2 oxoglutarate decarboxylase (EC 4.1.1.71), encoded by WP_084717196.1.
- FADH2 + Fumarate -> FAD + Succinate in the cytosol. Succinate dehydrogenase (EC 1.3.5.1), encoded by (WP_033427407.1 and WP_033433957.1 and WP_033433958.1 and WP_033433959.1) or (WP_033427408.1 and WP_033433957.1 and WP_033433958.1 and WP_033433959.1) or (WP_033433956.1 and WP_033433957.1 and WP_033433958.1 and WP_033433959.1).